Organism: Malus domestica
Source: MapMan bin assignment (PLAZA 5.0)

Genes assigned to this bin (11):
MD00G1115000, MD01G1015700, MD02G1016300, MD06G1232300, MD07G1116200, MD13G1055500, MD13G1056400, MD15G1160900, MD15G1335300, MD16G1055300, MD17G1067000

MapMan bin: Phytohormone action > signalling peptides > NCRP (non-cysteine-rich-peptide) category > GLV/RGF/CLEL-peptide activity > RGF-precursor polypeptide
Identifier: 11.10.1.8.1
Parent bin: Phytohormone action > signalling peptides > NCRP (non-cysteine-rich-peptide) category > GLV/RGF/CLEL-peptide activity
